# Phenazine biosynthesis - Candidatus Pelagibacter ubique
KEGG pathway pub00405
Organism: Candidatus Pelagibacter ubique (Prokaryotes > Bacteria > Alphaproteobacteria > Pelagibacter)
Projected from a reference pathway through KEGG orthologs, so not all of it need apply to this organism.
Only part of this genome's gene assignments is listed here.
Class: Metabolism > Biosynthesis of other secondary metabolites

## Reactions
- Chorismate => Anthranilate. Chorismate + L-Glutamine <=> Anthranilate + Pyruvate + L-Glutamate (R00986, EC 4.1.3.27). Catalysed by anthranilate synthase component I: trpE (SAR11_0925); anthranilate synthase component II: trpGD (SAR11_0924).
